Fatty acid biosynthesis in Costertonia aggregata

Class: Lipid metabolism. Proteins placed by automatic annotation (unreviewed entries).

Member: beta-ketoacyl-[acyl-carrier-protein] synthase III (EC 2.3.1.180). Genes: fabH (HYG79_02175, A0A7H9AL71), fabH (HYG79_08745, A0A7H9APN7)
  malonyl-[ACP] + acetyl-CoA + H(+) = 3-oxobutanoyl-[ACP] + CO2 + CoA [RHEA:12080]
Member: 3-oxoacyl-[acyl-carrier-protein] reductase (EC 1.1.1.100). Genes: fabG (HYG79_17415, A0A7H9AUC3)
  a (3R)-hydroxyacyl-[ACP] + NADP(+) = a 3-oxoacyl-[ACP] + NADPH + H(+) [RHEA:17397]
Member: beta-ketoacyl-[acyl-carrier-protein] synthase I (EC 2.3.1.41); beta-ketoacyl-[acyl-carrier-protein] synthase II (EC 2.3.1.179). Genes: fabF (HYG79_09040, A0A7H9AQ07)
  a fatty acyl-[ACP] + malonyl-[ACP] + H(+) = a 3-oxoacyl-[ACP] + holo-[ACP] + CO2 [RHEA:22836]
  (9Z)-hexadecenoyl-[ACP] + malonyl-[ACP] + H(+) = 3-oxo-(11Z)-octadecenoyl-[ACP] + holo-[ACP] + CO2 [RHEA:55040]
Other members. Genes: accB (HYG79_08750, A0A7H9APN5), acpP (HYG79_09035, A0A7H9APW6)
